Protein glycosylation in Geoglobus ahangari

Class: Protein modification. Proteins placed by automatic annotation (unreviewed entries).

Other members. Genes: GAH_01455 (A0A0F7IE79)
